AGORA2 Aliivibrio salmonicida LFI1238: Pyrimidine catabolism
Organism: Aliivibrio salmonicida LFI1238
12 reactions and 10 genes.

reaction | equation | compartment | EC | gene rule | PMID
CSND: Cytosine Deaminase | cytosine + H2O + H+ → Ammonium + uracil | cytosol | 3.5.4.1 | Aliivibrio_salmonicida_LFI1238__.RAST.CDS.668 | -
PYNP2r: Pyrimidine-Nucleoside Phosphorylase (Uracil) | phosphate + Uridine ⇌ alpha-D-Ribose 1-phosphate + uracil | cytosol | 2.4.2.2, 2.4.2.3 | Aliivibrio_salmonicida_LFI1238__.RAST.CDS.1948 | -
DCMPDA: DCMP Deaminase | dCMP + H2O + H+ ⇌ dUMP + Ammonium | cytosol | 3.5.4.12 | Aliivibrio_salmonicida_LFI1238__.RAST.CDS.4275 | -
NTD1: 5-Nucleotidase (dUMP) | dUMP + H2O → Deoxyuridine + phosphate | cytosol | 3.1.3.5, 3.1.3.89 | (Aliivibrio_salmonicida_LFI1238__.RAST.CDS.1934 or Aliivibrio_salmonicida_LFI1238__.RAST.CDS.1935 or Aliivibrio_salmonicida_LFI1238__.RAST.CDS.846 or Aliivibrio_salmonicida_LFI1238__.RAST.CDS.3740) or Aliivibrio_salmonicida_LFI1238__.RAST.CDS.2663 | -
MCSNAH1r: 5-Methylcytosine aminohydrolase | 5-Methylcytosine + H2O + H+ → Ammonium + Thymine | cytosol | 3.5.4.1 | Aliivibrio_salmonicida_LFI1238__.RAST.CDS.668 | -
TMDPP: Thymidine Phosphorylase | phosphate + Thymidine ⇌ 2-Deoxy-D-ribose 1-phosphate + Thymine | cytosol | 2.4.2.2, 2.4.2.4 | Aliivibrio_salmonicida_LFI1238__.RAST.CDS.657 | -
NTD2: 5-Nucleotidase (UMP) | H2O + UMP → phosphate + Uridine | cytosol | 3.1.3.5 | Aliivibrio_salmonicida_LFI1238__.RAST.CDS.1935 or Aliivibrio_salmonicida_LFI1238__.RAST.CDS.1934 or Aliivibrio_salmonicida_LFI1238__.RAST.CDS.846 or Aliivibrio_salmonicida_LFI1238__.RAST.CDS.3740 | -
NTD3: 5-Nucleotidase (dCMP) | dCMP + H2O → Deoxycytidine + phosphate | cytosol | 3.1.3.5, 3.1.3.89 | Aliivibrio_salmonicida_LFI1238__.RAST.CDS.3740 or Aliivibrio_salmonicida_LFI1238__.RAST.CDS.846 or Aliivibrio_salmonicida_LFI1238__.RAST.CDS.1935 or Aliivibrio_salmonicida_LFI1238__.RAST.CDS.1934 | -
DCYTD: Deoxycytidine Deaminase | Deoxycytidine + H2O + H+ → Deoxyuridine + Ammonium | cytosol | 3.5.4.5 | Aliivibrio_salmonicida_LFI1238__.RAST.CDS.1787 | -
NTD4: 5-Nucleotidase (CMP) | CMP + H2O → Cytidine + phosphate | cytosol | 3.1.3.5, 3.1.3.91 | Aliivibrio_salmonicida_LFI1238__.RAST.CDS.846 or Aliivibrio_salmonicida_LFI1238__.RAST.CDS.1935 or Aliivibrio_salmonicida_LFI1238__.RAST.CDS.1934 or Aliivibrio_salmonicida_LFI1238__.RAST.CDS.3740 | -
CYTD: Cytidine Deaminase | Cytidine + H2O + H+ → Ammonium + Uridine | cytosol | 3.5.4.5 | Aliivibrio_salmonicida_LFI1238__.RAST.CDS.1787 | -
NTD5: 5-Nucleotidase (dTMP) | dTMP + H2O → phosphate + Thymidine | cytosol | 3.1.3.35, 3.1.3.5, 3.1.3.89 | Aliivibrio_salmonicida_LFI1238__.RAST.CDS.3740 or Aliivibrio_salmonicida_LFI1238__.RAST.CDS.1935 or Aliivibrio_salmonicida_LFI1238__.RAST.CDS.1934 or Aliivibrio_salmonicida_LFI1238__.RAST.CDS.846 | -